PpGpp biosynthesis in Pseudomonas silesiensis

Class: Purine metabolism. Proteins placed by automatic annotation (unreviewed entries).

Sub-pathway: ppGpp from GDP
Step 1 of 1: guanosine-3',5'-bis(diphosphate) 3'-diphosphatase (EC 3.1.7.2). Genes: PMA3_29540 (A0A191Z236)
  guanosine 3',5'-bis(diphosphate) + H2O = GDP + diphosphate + H(+) [RHEA:14253]
